# Nicotinate and nicotinamide metabolism - Betta splendens (Siamese fighting fish)
KEGG pathway bspl00760
Organism: Betta splendens (Siamese fighting fish) (Eukaryotes > Animals > Fishes > other Teleostei)
Derived from the reference map by orthology, which does not show that the pathway is active here.
Class: Metabolism > Metabolism of cofactors and vitamins

NAD biosynthesis, aspartate => quinolinate => NAD (module M00115, partly present):
1) L-Aspartate => Iminoaspartate. L-Aspartate + NAD+ <=> Iminoaspartate + NADH + H+ (R07410, EC 1.4.1.21). Catalysed by aspartate dehydrogenase: aspdh (114860839). Alternatively: L-Aspartate + NADP+ <=> Iminoaspartate + NADPH + H+ (R07407, EC 1.4.1.21). Catalysed by aspartate dehydrogenase: aspdh.
2) Iminoaspartate => Quinolinate. Reaction R04292. No gene is listed for this step.
3) Quinolinate => Nicotinate D-ribonucleotide. Nicotinate D-ribonucleotide + Diphosphate + CO2 <=> Quinolinate + 5-Phospho-alpha-D-ribose 1-diphosphate (R03348, EC 2.4.2.19). Catalysed by nicotinate-nucleotide pyrophosphorylase (carboxylating): 114850890.
4) Nicotinate D-ribonucleotide <=> Deamino-NAD+. ATP + Nicotinate D-ribonucleotide <=> Diphosphate + Deamino-NAD+ (R03005, EC 2.7.7.1, 2.7.7.18). Catalysed by nicotinamide mononucleotide adenylyltransferase: nmnat2 (114844312), rbp7a (114858447).
5) Deamino-NAD+ => NAD+. ATP + Deamino-NAD+ + L-Glutamine + H2O <=> AMP + Diphosphate + NAD+ + L-Glutamate (R00257, EC 6.3.5.1). Catalysed by NAD+ synthase (glutamine-hydrolysing): nadsyn1 (114852663).

Further reactions:
Nicotinate D-ribonucleotide <=> Nicotinate. Nicotinate D-ribonucleotide + Diphosphate + ADP + Orthophosphate <=> Nicotinate + 5-Phospho-alpha-D-ribose 1-diphosphate + ATP + H2O + H+ (R01724, EC 6.3.4.21). Catalysed by nicotinate phosphoribosyltransferase: naprt (114854555).
Nicotinate D-ribonucleotide => Nicotinate D-ribonucleoside. Nicotinate D-ribonucleotide + H2O <=> Nicotinate D-ribonucleoside + Orthophosphate (R03346, EC 3.1.3.5). Catalysed by 5'-nucleotidase: nt5c2a (114841923), 114845382, 114849908, nt5c2b (114852274), 114857033, nt5c1aa (114865568), nt5c2l1 (114866801), 129603591; 5'-nucleotidase: 114848824, nt5e (114849985).
Nicotinate D-ribonucleoside <=> Nicotinate. Nicotinate D-ribonucleoside + Orthophosphate <=> Nicotinate + alpha-D-Ribose 1-phosphate + H+ (R02295, EC 2.4.2.1). Catalysed by purine-nucleoside phosphorylase: pnp4b (114842576), 114844958, pnp5a (114844967), 114855330, 114855331, pnp6 (114857095).
Nicotinate D-ribonucleoside => Nicotinate D-ribonucleotide. Nicotinate D-ribonucleotide + ADP <=> Nicotinate D-ribonucleoside + ATP (R03347, EC 2.7.1.173). Catalysed by nicotinamide/nicotinate riboside kinase: mibp2 (114843585), nmrk2 (114844488), mibp (114854595), nmrk1 (114862016).
Deamino-NAD+ => Nicotinate D-ribonucleotide. Deamino-NAD+ + H2O <=> AMP + Nicotinate D-ribonucleotide (R03004, EC 3.6.1.22, 3.6.1.9). Catalysed by ectonucleotide pyrophosphatase/phosphodiesterase family member 1/3: enpp1 (114849871), 114866092; NAD+ diphosphatase: nudt13 (114845863), nudt12 (114862294).
NAD+ => Nicotinamide. NAD+ + H2O <=> Nicotinamide + ADP-ribose (R00102, EC 3.2.2.6). Catalysed by ADP-ribosyl cyclase 1: 114853868, 114854305, 114854614, 114854615; NAD(+) hydrolase SARM1: sarm1 (114867650).
1-Methylnicotinamide => N1-Methyl-4-pyridone-5-carboxamide. 1-Methylnicotinamide + Oxygen + H2O <=> N1-Methyl-4-pyridone-5-carboxamide + Hydrogen peroxide + H+ (R04085, EC 1.2.3.1). Catalysed by aldehyde oxidase: aox6 (114845600).
1-Methylnicotinamide => N1-Methyl-2-pyridone-5-carboxamide. 1-Methylnicotinamide + Oxygen + H2O <=> N1-Methyl-2-pyridone-5-carboxamide + Hydrogen peroxide + H+ (R08408, EC 1.2.3.1). Catalysed by aldehyde oxidase: aox6.
NAD+ => Nicotinamide D-ribonucleotide. NAD+ + H2O <=> AMP + Nicotinamide D-ribonucleotide (R00103, EC 3.6.1.22, 3.6.1.9). Catalysed by ectonucleotide pyrophosphatase/phosphodiesterase family member 1/3: enpp1, 114866092; NAD+ diphosphatase: nudt13, nudt12.
Nicotinamide D-ribonucleotide <=> NAD+. ATP + Nicotinamide D-ribonucleotide <=> Diphosphate + NAD+ (R00137, EC 2.7.7.1, 2.7.7.18). Catalysed by nicotinamide mononucleotide adenylyltransferase: nmnat2, rbp7a.
NAD+ => NADP+. ATP + NAD+ <=> ADP + NADP+ (R00104, EC 2.7.1.23). Catalysed by NAD+ kinase: nadkb (114845067), nadka (114858979), nadk2 (114866418).
NADP+ => Nicotinamide. NADP+ + Nicotinate <=> Nicotinamide + Nicotinic acid adenine dinucleotide phosphate (R00119, EC 2.4.99.20). Catalysed by ADP-ribosyl cyclase 1: 114853868, 114854305, 114854614, 114854615.
NAD+ => Nicotinamide. NAD+ + Histone N6-acetyl-L-lysine + H2O <=> Nicotinamide + Histone-L-lysine + O-Acetyl-ADP-ribose + H+ (R10633, EC 2.3.1.286). Catalysed by NAD-dependent protein deacetylase sirtuin 1: sirt1 (114870668); NAD-dependent protein deacetylase sirtuin 2: sirt2 (114868153); NAD-dependent protein deacetylase sirtuin 3: sirt3 (114851854), si:dkey-103i16.6 (114857005); NAD-dependent protein deacetylase/lipoamidase sirtuin 4: sirt4 (114856170); NAD-dependent protein deacetylase sirtuin 5: sirt5 (114843867); NAD-dependent protein deacetylase sirtuin 6: sirt6 (114843926); NAD-dependent protein deacetylase sirtuin 7: sirt7 (114865557).
NAD+ => Nicotinamide. NAD+ + Protein N6-acetyl-L-lysine + H2O <=> Nicotinamide + Protein lysine + O-Acetyl-ADP-ribose + H+ (R10634, EC 2.3.1.286). Catalysed by NAD-dependent protein deacetylase sirtuin 1: sirt1; NAD-dependent protein deacetylase sirtuin 2: sirt2; NAD-dependent protein deacetylase sirtuin 3: sirt3, si:dkey-103i16.6; NAD-dependent protein deacetylase/lipoamidase sirtuin 4: sirt4; NAD-dependent protein deacetylase sirtuin 5: sirt5; NAD-dependent protein deacetylase sirtuin 6: sirt6; NAD-dependent protein deacetylase sirtuin 7: sirt7.
NAD+ <=> NADP+. NADPH + NAD+ + H+ <=> NADP+ + NADH + H+ (R13176, EC 7.1.1.1). Catalysed by proton-translocating NAD(P)+ transhydrogenase: nnt (114866766).
Nicotinamide D-ribonucleotide <=> Nicotinamide. Nicotinamide D-ribonucleotide + Diphosphate <=> Nicotinamide + 5-Phospho-alpha-D-ribose 1-diphosphate (R01271, EC 2.4.2.12). Catalysed by nicotinamide phosphoribosyltransferase: nampt2 (114855563), nampt1 (114862336).
Nicotinamide D-ribonucleotide => Nicotinamide-beta-riboside. Nicotinamide D-ribonucleotide + H2O <=> Nicotinamide-beta-riboside + Orthophosphate (R02323, EC 3.1.3.5). Catalysed by 5'-nucleotidase: nt5c2a, 114845382, 114849908, nt5c2b, 114857033, nt5c1aa, nt5c2l1, 129603591; 5'-nucleotidase: 114848824, nt5e.
Nicotinamide-beta-riboside <=> Nicotinamide. Nicotinamide-beta-riboside + Orthophosphate <=> Nicotinamide + alpha-D-Ribose 1-phosphate (R02294, EC 2.4.2.1). Catalysed by purine-nucleoside phosphorylase: pnp4b, 114844958, pnp5a, 114855330, 114855331, pnp6.
Nicotinamide-beta-riboside => Nicotinamide D-ribonucleotide. ATP + Nicotinamide-beta-riboside <=> ADP + Nicotinamide D-ribonucleotide (R02324, EC 2.7.1.22). Catalysed by nicotinamide/nicotinate riboside kinase: mibp2, nmrk2, mibp, nmrk1.

Modules complete in this genome:
NAD biosynthesis, tryptophan => quinolinate => NAD (M00912)
